Nitrogen metabolism in Paenibacillus barengoltzii G22
Subsystem of AGORA2 Paenibacillus barengoltzii G22, a genome-scale metabolic model of Paenibacillus barengoltzii G22, version 2.01. It holds 8 reactions and 7 genes.
Reactions are grouped by the subsystem they have in other AGORA2 strains.

1. Ferredoxin--nitrite reductase (EC 1.7.7.1)
   6 Oxidized ferredoxin + 4 Water + 2 Ammonium <=> 6 Reduced ferredoxin + 4 proton + 2 Nitrite  (cytoplasm)
   Genes: 1235795.3.3662.peg

2. Cytochrome cd1 nitrite reductase (EC:1.7.2.1)
   Ferricytochrome c + Water + Nitric oxide <=> Ferrocytochrome C + 2 proton + Nitrite  (cytoplasm)
   Genes: 1235795.3.1768_43.peg

3. Reduced azurin oxygen oxidoreductase
   Water + Nitric oxide + Oxidized azurin <=> 2 proton + Nitrite + Reduced azurin  (cytoplasm)
   Genes: g.31355.CDS.1254

4. nitric oxide dioxygenase, EC 1.14.12.17
   Nicotinamide adenine dinucleotide - reduced + 2 Nitric oxide + 2 O2 => proton + Nicotinamide adenine dinucleotide + 2 Nitrate  (cytoplasm)
   Genes: 1235795.3.1054_87.peg

5. nitrate reductase NADH, EC 1.7.1.1
   proton + Nicotinamide adenine dinucleotide - reduced + Nitrate => Water + Nicotinamide adenine dinucleotide + Nitrite  (cytoplasm)
   Genes: 1235795.3.3362_37.peg or 1235795.3.3363_37.peg

6. nitrate reductase NADPH, EC 1.7.1.3
   proton + Nicotinamide adenine dinucleotide phosphate - reduced + Nitrate => Water + Nicotinamide adenine dinucleotide phosphate + Nitrite  (cytoplasm)
   Genes: 1235795.3.3362_37.peg or 1235795.3.3363_37.peg

7. nitric oxide dioxygenase, EC 1.14.12.17
   Nicotinamide adenine dinucleotide phosphate - reduced + 2 Nitric oxide + 2 O2 => proton + Nicotinamide adenine dinucleotide phosphate + 2 Nitrate  (cytoplasm)
   Genes: 1235795.3.1054_87.peg

8. Nitric oxide reductase (Menaquinol)
   Menaquinol 8 [cytoplasm] + 2 Nitric oxide [extracellular] => Water [extracellular] + Menaquinone 8 [cytoplasm] + Nitrous oxide [extracellular]
   Genes: 1235795.3.3837.peg